Pathway: Pinene, camphor and geraniol degradation - Tunturiibacter gelidiferens
KEGG pathway tgi00907
Organism: Tunturiibacter gelidiferens (Prokaryotes > Bacteria > Acidobacteriota > Tunturiibacter)
Genes are placed on KEGG's reference pathway by orthology. The organism may not use every step.
Only part of this genome's gene assignments is listed here.
Class: Metabolism > Metabolism of terpenoids and polyketides

## Reactions
- Geraniol => Geranial. Geraniol + NADP+ <=> Geranial + NADPH + H+ (R03581, EC 1.1.1.183). Catalysed by alcohol/geraniol dehydrogenase (NADP+): RBB81_17085.
- Nerol => cis-Citral. Nerol + NADP+ <=> cis-Citral + NADPH + H+ (R08083, EC 1.1.1.183). Catalysed by alcohol/geraniol dehydrogenase (NADP+): RBB81_17085.
